Iron-sulfur cluster biosynthesis in Fusarium kuroshium

Class: Cofactor biosynthesis. Proteins placed by automatic annotation (unreviewed entries).

Other members. Genes: CDV36_012108 (A0A3M2RSI8)
